EMBL GEMs Acinetobacter soli GFJ2, a genome-scale metabolic model of Acinetobacter soli GFJ2: subsystems with one or two reactions
The model file names no subsystems; reactions are grouped by the subsystem or pathway that their identifiers have in BiGG, VMH, KEGG or MetaCyc, so a group may be only a fragment of its pathway.

1. Dehydrogluconokinase, EC 2.7.1.13
   ATP + 2 H+ + 2-Dehydro-D-gluconate → ADP + 6-Phospho-2-dehydro-D-gluconate  (cytosol)
2. Phosphogluconate 2 dehydrogenase, EC 1.1.1.43
   NADPH + 6-Phospho-2-dehydro-D-gluconate ⇌ 6-Phospho-D-gluconate + 2 H+ + NADP+  (cytosol)
   Genes: WP_076032715.1
Subsystem: Glycolysis

1. 3-oxoadipyl-CoA thiolase, EC 2.3.1.174
   CoA + 3-Oxoadipyl-CoA → Acetyl-CoA + Succinyl-CoA  (cytosol)
   Genes: WP_004925437.1 or WP_076032412.1
Subsystem: Benzoate degradation

1. 4-Aminobutyraldehyde:NAD+ oxidoreductase, EC 1.2.1.3
   4-Aminobutanal + H2O + NADP+ → 4-Aminobutanoate + 2 H+ + NADPH  (cytosol)
   Genes: WP_076032578.1
Subsystem: Urea cycle and metabolism of amino groups

1. Phosphoacetylglucosamine mutase, EC 5.4.2.3
   N-Acetyl-D-glucosamine 6-phosphate ⇌ N-Acetyl-D-glucosamine 1-phosphate  (cytosol)
Subsystem: Aminosugars metabolism

1. Phosphoribosylaminoimidazole carboxylase, EC 4.1.1.21
   5-amino-1-(5-phospho-D-ribosyl)imidazole + CO2 ⇌ 5-amino-1-(5-phospho-D-ribosyl)imidazole-4-carboxylate + H+  (cytosol)
   Genes: KCV09_RS12065 [WP_004933433_1] and purE [WP_004933436_1]
Subsystem: IMP Biosynthesis

1. Pyruvate dehydrogenase (dihydrolipoamide dehydrogenase) reversible, EC 1.8.1.4
   NAD+ + Dihydrolipoamide → H+ + NADH + Lipoamide  (cytosol)
   Genes: lpdA [WP_004940928_1]
2. Oxoglutarate dehydrogenase (lipoamide), EC 1.2.4.2
   2-Oxoglutarate + H+ + Lipoamide ⇌ CO2 + S Succinyldihydrolipoamide  (cytosol)
   Genes: KCV09_RS08230 [WP_004943169_1]
Subsystem: TCA cycle

1. Aldehyde dehydrogenase  formaldehyde  NAD, EC 1.2.1.46
   Formaldehyde + H2O + NAD+ → Formate + 2 H+ + NADH  (cytosol)
   Genes: ahr [WP_004933617_1] or WP_076033658.1
2. NO
   Nitric oxide + Superoxide anion → Nitrate  (cytosol)
Subsystem: Redox Metabolism

1. B alanine pyruvate aminotransferase, EC 2.6.1.18
   Beta-Alanine + Pyruvate ⇌ L-Alanine + Malonate semialdehyde  (cytosol)
Subsystem: beta-Alanine metabolism

1. Arginine/ornithine antiporter
   Ornithine [cytosol] + L-Arginine [extracellular space] ⇌ L-Arginine [cytosol] + Ornithine [extracellular space]
   Genes: WP_076033775.1
Subsystem: ARG transport

1. Betaine-aldehyde dehydrogenase, EC 1.2.1.8
   Betaine aldehyde + H2O + NAD+ → Glycine betaine + 2 H+ + NADH  (cytosol)
   Genes: WP_076032115.1 or WP_076032837.1 or WP_076032845.1
2. SER AL, EC 4.3.1.19
   L-Serine → H+ + Pyruvate + Ammonia  (cytosol)
   Genes: ilvA [WP_004936741_1]
Subsystem: Glycine, serine and threonine metabolism

1. Betaine-aldehyde dehydrogenase, EC 1.2.1.8
   Betaine aldehyde + H2O + NADP+ → Glycine betaine + 2 H+ + NADPH  (cytosol)
   Genes: WP_076032115.1 or WP_076032837.1
Subsystem: Alternate Carbon and Nitrogen source, Amines and Polyamines Metabolism

1. Choline dehydrogenase, EC 1.1.1.1
   Choline + NAD+ → Betaine aldehyde + H+ + NADH  (cytosol)
   Genes: WP_048764208.1
2. D amino acid oxidase, EC 1.4.3.3
   D-Alanine + H2O + O2 → Hydrogen peroxide + Ammonium + Pyruvate  (cytosol)
   Genes: WP_076033587.1
Subsystem: Other Amino Acid Metabolism

1. DCMP deaminase, EC 3.5.4.12
   DCMP + H+ + H2O ⇌ DUMP + Ammonium  (cytosol)
   Genes: WP_004934361.1
Subsystem: Pyrimidine metabolism

1. 1,2-Dihydroxy-1,2-dihydrophenylacetyl-CoA Hydratase/Isomerase/Ketothiolase complex
   CoA + 2 H2O + 1,2-Dihydroxy-1,2-dihydrophenylacetyl-CoA → (3S)-3-Hydroxyadipyl-CoA + Acetyl-CoA + H+ + H2  (cytosol)
   Genes: WP_004925437.1 and WP_025094250.1 and WP_076032758.1
Subsystem: Phenylacetyl-CoA pathway

1. GTP cyclohydrolase II
   GTP + 3 H2O → Formate + 2 H+ + Diphosphate + 2 5 Diamino 6 hydroxy 4 5 phosphoribosylamino pyrimidine  (cytosol)
   Genes: ribA [WP_004934462_1] or ribBA [WP_004944690_1] or WP_076033191.1
2. Diaminohydroxyphosphoribosylaminopyrimidine deaminase
   H+ + H2O + 2 5 Diamino 6 hydroxy 4 5 phosphoribosylamino pyrimidine → 5-Amino-6-(5'-phosphoribosylamino)uracil + Ammonium  (cytosol)
   Genes: WP_081407848.1
Subsystem: Riboflavin metabolism

1. 6,7-dihydropteridine reductase, EC 1.5.1.34
   H+ + NADH + 6,7-Dihydrobiopterin → NAD+ + Tetrahydrobiopterin  (cytosol)
   Genes: WP_076032543.1
Subsystem: Tetrahydrobiopterin

1. Formate dehydrogenase, EC 1.2.1.2
   Formate + NAD+ → CO2 + NADH  (cytosol)
   Genes: WP_025095123.1 and WP_076032538.1
Subsystem: Methane metabolism

1. Quinon:iron(III) oxidoreductase
   2 Fe3+ [extracellular space] + Ubiquinol [cytosol] → 2 Fe2+ [extracellular space] + 2 H+ [extracellular space] + Ubiquinone [cytosol]
Subsystem: Energy Metabolism

1. FMN reductase  NADPH dependent
   FMN + H+ + NADPH → NADP+ + Flavin mononucleotide reduced  (cytosol)
Subsystem: Membrane bioenergetics

1. Ferredoxin---NADP+ reductase, EC 1.18.1.2
   H+ + NADP+ + 2 Reduced ferredoxin ⇌ NADPH + 2 Oxidized ferredoxin  (cytosol)
2. Mehler reaction, EC 1.6.3.2
   H+ + NADPH + 0.5 O2 → H2O + NADP+  (cytosol)
   Genes: WP_076032000.1
Subsystem: Photosynthesis

1. Glycerol-3-phosphate dehydrogenase (FAD), EC 1.1.99.5
   FAD + Glycerol 3-phosphate → Dihydroxyacetone phosphate + FADH2  (cytosol)
   Genes: WP_081408862.1
2. 3-oxoacid CoA-transferase (Succinyl-CoA: acetoacetate), EC 2.8.3.5
   Acetoacetate + Succinyl-CoA → Acetoacetyl-CoA + Succinate  (cytosol)
   Genes: WP_076032127.1 or (WP_076032127.1 and WP_076032128.1)
Subsystem: Central Metabolism

1. Beta-glucuronidase (tryptophanyl)
   H2O + Tryptophanyl-beta-D-glucuronide → D-Glucuronate + H+ + L-Tryptophan  (cytosol)
2. Glucuronosyltransferase (tryptophanyl)
   L-Tryptophan + UDP-D-glucuronate ⇌ UDP + Tryptophanyl-beta-D-glucuronide  (cytosol)
Subsystem: Galactose metabolism

1. Glycine oxidase, EC 1.4.3.19, 1.4.3.3
   Glycine + H2O + O2 → Glyoxylate + Hydrogen peroxide + Ammonium  (cytosol)
   Genes: WP_076033587.1
2. Glyoxylate oxidase
   Glyoxylate + H2O + NAD+ → 2 H+ + NADH + Oxalate  (cytosol)
   Genes: WP_076032578.1 or WP_076033658.1
Subsystem: Glyoxylate and dicarboxylate metabolism

1. D-Glyceraldehyde dehydrogenase, EC 1.2.1.3
   D-Glyceraldehyde + H2O + NAD+ → (R)-Glycerate + 2 H+ + NADH  (cytosol)
   Genes: WP_076032578.1 or WP_076033658.1
Subsystem: Glycerolipid metabolism

1. Glutathione peridoxase, EC 1.11.1.9
   2 Reduced glutathione + Hydrogen peroxide → Oxidized glutathione + 2 H2O  (cytosol)
   Genes: WP_004944233.1 or WP_004946797.1
2. Glutathione hydralase (periplasmic), EC 3.4.19, 3.4.19.13
   Reduced glutathione + H2O → Cys-Gly + L-Glutamate  (cytosol)
Subsystem: Glutathione metabolism

1. Hydroxymethylglutaryl-CoA lyase, EC 4.1.3.4
   Hydroxymethylglutaryl CoA → Acetoacetate + Acetyl-CoA  (cytosol)
   Genes: WP_076032480.1
Subsystem: Terpenoid backbone biosynthesis

1. Potassium transport out via proton antiport
   Potassium [cytosol] + H+ [extracellular space] → H+ [cytosol] + Potassium [extracellular space]
   Genes: WP_004932488.1 or KCV09_RS10130 [WP_004932491_1] or KCV09_RS10110 [WP_004932499_1] or WP_076033407.1
2. Nitrite transport, extracellular
   Nitrite [cytosol] → Nitrite [extracellular space]
   Genes: WP_076032034.1
Subsystem: Channel-type facilitator

1. 5-Methylcytosine aminohydrolase, EC 3.5.4.1
   H+ + H2O + 5-Methylcytosine ⇌ Ammonium + Thymine  (cytosol)
   Genes: tadA [WP_004938709_1]
Subsystem: Nucleotide Metabolism

1. 2C-methyl-D-erythritol 2,4 cyclodiphosphate dehydratase
   2-C-methyl-D-erythritol 2,4-cyclodiphosphate + H+ → 1-hydroxy-2-methyl-2-(E)-butenyl 4-diphosphate + H2O  (cytosol)
   Genes: ispG [WP_004932923_1]
Subsystem: Polyprenyl Metabolism

1. (S)-Methylmalonate semialdehyde:NAD+ oxidoreductase (CoA-propanoylating), EC 1.2.1.27
   CoA + NAD+ + (S)-Methylmalonate semialdehyde → CO2 + NADH + Propanoyl-CoA  (cytosol)
   Genes: WP_076032495.1
Subsystem: Propanoate metabolism

1. Ammomnium proton dissociation
   H+ + Ammonia ⇌ Ammonium  (cytosol)
   Genes: none (spontaneous)
Subsystem: Other

1. Nucleoside-triphosphatase (ATP), EC 3.6.4.9
   ATP + H2O → ADP + H+ + Phosphate  (cytosol)
   Genes: dnaK [WP_004933419_1] or ftsH [WP_004939774_1] or WP_025095785.1
2. ATP maintenance requirement, EC 3.6.1.15, 3.6.1.3, 3.6.1.5
   ATP + H2O → ADP + H+ + Phosphate  (cytosol)
   Genes: none (spontaneous)
Subsystem: Biomass and maintenance functions

1. NTRARz
   Nitrate + Reduced thioredoxin → H2O + Nitrite + Oxidized thioredoxin  (cytosol)
   Genes: ahpC [WP_004932648_1]
Subsystem: Nitrite metabolism

1. Ornithine transacetylase, EC 2.3.1.35
   N2-Acetyl-L-ornithine + L-Glutamate ⇌ N-Acetyl-L-glutamate + Ornithine  (cytosol)
   Genes: KCV09_RS00730 [WP_004935694_1] or WP_076033531.1
Subsystem: Amino Acid Metabolism

1. Pyruvate dehydrogenase (lipoamide), EC 1.2.4.1
   H+ + Pyruvate + Lipoamide → CO2 + S-Acetyldihydrolipoamide  (cytosol)
   Genes: aceE [WP_004933924_1]
2. Pyruvate dehydrogenase (dihydrolipoamide) reversible, EC 2.3.1.12
   CoA + S-Acetyldihydrolipoamide ⇌ Acetyl-CoA + Dihydrolipoamide  (cytosol)
   Genes: WP_076033186.1
Subsystem: Gluconeogenesis

1. L-Phenylalanine,tetrahydrobiopterin:oxygen oxidoreductase (4-hydroxylating) Phenylalanine, tyrosine and tryptophan biosynthesis EC:1.14.16.1
   O2 + L-Phenylalanine + Tetrahydrobiopterin → H2O + L-Tyrosine + 6,7-Dihydrobiopterin  (cytosol)
Subsystem: Homogentisate Pathway

1. Polyphosphate kinase
   ATP + Diphosphate → ADP + Inorganic triphosphate  (cytosol)
   Genes: WP_004936054.1 or pap [WP_004943939_1]
2. Polyphosphate kinase
   ATP + Phosphate → ADP + Diphosphate  (cytosol)
   Genes: pap [WP_004943939_1]
Subsystem: Respiration

1. Pyridoxine oxidase, EC 1.4.3.5
   O2 + Pyridoxine → Hydrogen peroxide + Pyridoxal  (cytosol)
   Genes: pdxH [WP_004933945_1]
Subsystem: Vitamin B6 metabolism

1. Pyridoxal oxidase, EC 1.4.3.5
   2 Hydrogen peroxide + Pyridoxamine → 2 H2O + Ammonium + 0.5 O2 + Pyridoxal  (cytosol)
   Genes: pdxH [WP_004933945_1]
Subsystem: Pyridoxine Metabolism

1. Succinyl-coA reductase (NADPH), EC 1.2.1.76
   H+ + NADPH + Succinyl-CoA ⇌ CoA + NADP+ + Succinic semialdehyde  (cytosol)
   Genes: WP_025094935.1
Subsystem: Oxidoreduction of electron transfer metabolites

1. DTDP-4-dehydrorhamnose reductase, EC 1.1.1.133
   DTDP-L-rhamnose + NADP+ ⇌ DTDP-4-dehydro-6-deoxy-L-mannose + H+ + NADPH  (cytosol)
Subsystem: Lipopolysaccharide biosynthesis

1. Hydrogen peroxide reductase (thioredoxin), EC 1.11.1.16
   Hydrogen peroxide + Reduced thioredoxin → 2 H2O + Oxidized thioredoxin  (cytosol)
   Genes: WP_004944233.1 or (trxA [WP_004940451_1] and WP_081408844.1) or (WP_076033059.1 and WP_081408844.1)
Subsystem: Cofactor and Prosthetic Group Metabolism

1. Thiaminase, EC 3.5.99.2
   H2O + Thiamin → 4-Amino-5-hydroxymethyl-2-methylpyrimidine + 4-Methyl-5-(2-hydroxyethyl)-thiazole + H+  (cytosol)
   Genes: WP_076033167.1
Subsystem: Thiamine metabolism

1. Tryptophan transaminase, EC 2.6.1.27
   2-Oxoglutarate + L-Tryptophan ⇌ L-Glutamate + Indolepyruvate  (cytosol)
   Genes: WP_004941691.1 or pdxR [WP_048765311_1] or WP_076032526.1 or WP_076032790.1
Subsystem: Tryptophan metabolism

1. Urease, EC 3.5.1.5
   2 H+ + H2O + Urea → CO2 + 2 Ammonium  (cytosol)
   Genes: ureA [WP_004936114_1] and KCV09_RS01390 [WP_004936116_1] and WP_004936120.1 and WP_004936128.1 and WP_076032808.1 and WP_076032809.1 and WP_076032810.1
Subsystem: UREA CYCLE